Organism: Nitratiruptor tergarcus DSM 16512. Proteins placed by automatic annotation (unreviewed entries).

Member. Genes: SAMN05660197_1612 (A0A1W1WUS9)
  C-terminal L-cysteinyl-[HypE protein] + carbamoyl phosphate + ATP + H2O = C-terminal S-carboxamide-L-cysteinyl-[HypE protein] + AMP + phosphate + diphosphate + H(+) [RHEA:55636]

Pathway: [NiFe] hydrogenase maturation (protein modification) in Nitratiruptor tergarcus DSM 16512.
